CDP-diacylglycerol degradation in Kosakonia cowanii JCM 10956 = DSM 18146

Class: Phospholipid metabolism. Proteins placed by automatic annotation (unreviewed entries).

Sub-pathway: phosphatidate from CDP-diacylglycerol
Step 1 of 1: CDP-diacylglycerol diphosphatase (EC 3.6.1.26). Genes: cdh (BWI95_01045, A0A807LBV5)
  a CDP-1,2-diacyl-sn-glycerol + H2O = a 1,2-diacyl-sn-glycero-3-phosphate + CMP + 2 H(+) [RHEA:15221]
